# Redox homeostasis > tocopherol biosynthesis > gamma-tocopherol methyltransferase (VTE4/TMT)

Organism: Aegilops tauschii
Source: MapMan bin assignment (PLAZA 5.0)

Genes assigned to this bin (1):
- AET6Gv20686300

Identifier: 10.6.6
Parent bin: Redox homeostasis > tocopherol biosynthesis
